Lysosome - Scrofimicrobium appendicitidis
KEGG pathway sapp04142
Organism: Scrofimicrobium appendicitidis (Prokaryotes > Bacteria > Actinomycetota > Scrofimicrobium)
Genes are placed on KEGG's reference pathway by orthology. The organism may not use every step.
Only part of this genome's gene assignments is listed here.
Class: Cellular Processes > Transport and catabolism

Genes
  uidA (SAC06_06205): beta-glucuronidase [K01195; EC 3.2.1.31]
